Glycolysis / Gluconeogenesis in Lacinutrix mariniflava AKS432
Subsystem of EMBL GEMs Lacinutrix mariniflava AKS432, a genome-scale metabolic model of Lacinutrix mariniflava AKS432. It holds 24 reactions and 27 genes.
The model file names no subsystems; reactions are grouped by the subsystem or pathway that their identifiers have in BiGG, VMH, KEGG or MetaCyc, so a group may be only a fragment of its pathway.

1. Alcohol dehydrogenase (ethanol, NADP) (ALCD2y), EC 1.1.1.1, 1.1.1.184, 1.1.1.2
   Ethanol + NADP+ ⇌ Acetaldehyde + H+ + NADPH  (cytosol)
   Genes: WP_055445993.1

2. Enolase (ENO), EC 4.2.1.11
   D-Glycerate 2-phosphate ⇌ H2O + Phosphoenolpyruvate  (cytosol)
   Genes: WP_055446716.1

3. Pyruvate kinase (PYK), EC 2.7.1.40
   ADP + H+ + Phosphoenolpyruvate → ATP + Pyruvate  (cytosol)
   Genes: WP_055447195.1 or WP_055447198.1

4. Pyruvate dehydrogenase (PDH), EC 2.3.1.12
   CoA + NAD+ + Pyruvate → Acetyl-CoA + CO2 + NADH  (cytosol)
   Genes: WP_055445723.1 and WP_055447791.1 and WP_055448120.1 and WP_055448121.1

5. Phosphoenolpyruvate synthase (PPS), EC 2.7.9.2
   ATP + H2O + Pyruvate → AMP + 2 H+ + Phosphoenolpyruvate + Phosphate  (cytosol)
   Genes: WP_055445909.1

6. Glucose-1-phosphatase (G1PPpp), EC 3.1.3.10
   D-Glucose 1-phosphate + H2O → D-Glucose + Phosphate  (periplasm)
   Genes: WP_055448155.1

7. Glucose 6 phosphate isomerase (G6PI3), EC 5.3.1.9
   Beta D glucose 6 phosphate ⇌ D-Fructose 6-phosphate  (cytosol)

8. Phosphofructokinase (PFK), EC 2.7.1.11
   ATP + D-Fructose 6-phosphate → ADP + D-Fructose 1,6-bisphosphate + H+  (cytosol)
   Genes: WP_055446088.1

9. Fructose-bisphosphate aldolase (FBA), EC 4.1.2.13
   D-Fructose 1,6-bisphosphate ⇌ Dihydroxyacetone phosphate + Glyceraldehyde 3-phosphate  (cytosol)
   Genes: WP_055446796.1

10. Triose-phosphate isomerase (TPI), EC 5.3.1.1
   Dihydroxyacetone phosphate ⇌ Glyceraldehyde 3-phosphate  (cytosol)
   Genes: WP_055446666.1 or WP_055447281.1

11. Glyceraldehyde-3-phosphate dehydrogenase (GAPD), EC 1.2.1.59
   Glyceraldehyde 3-phosphate + NAD+ + Phosphate ⇌ 3-Phospho-D-glyceroyl phosphate + H+ + NADH  (cytosol)
   Genes: WP_055446087.1 or WP_055446544.1 or WP_055446767.1

12. Glyceraldehyde-3-phosphate dehydrogenase (NAD(P)+) (phosphorylating) (GAPDi_nadp), EC 1.2.1.59
   3-Phospho-D-glyceroyl phosphate + H+ + NADPH → Glyceraldehyde 3-phosphate + NADP+ + Phosphate  (cytosol)
   Genes: WP_055446767.1

13. Phosphoglycerate kinase (PGK), EC 2.7.2.3
   3-Phospho-D-glycerate + ATP ⇌ 3-Phospho-D-glyceroyl phosphate + ADP  (cytosol)
   Genes: WP_055447281.1

14. Fructose-bisphosphatase (FBP), EC 3.1.3.11
   D-Fructose 1,6-bisphosphate + H2O → D-Fructose 6-phosphate + Phosphate  (cytosol)
   Genes: WP_055447024.1

15. Glucose-6-phosphate isomerase (PGI), EC 5.3.1.9
   D-Glucose 6-phosphate ⇌ D-Fructose 6-phosphate  (cytosol)
   Genes: WP_055447494.1

16. Glucose-6-phosphate phosphatase (G6PP), EC 3.1.3.9
   D-Glucose 6-phosphate + H2O → D-Glucose + Phosphate  (cytosol)
   Genes: WP_055446581.1

17. Glycine-cleavage complex (GCCc), EC 1.8.1.4
   NAD+ + Dihydrolipolprotein → H+ + NADH + Lipoylprotein  (cytosol)
   Genes: WP_055445723.1

18. PEPCK re (PEPCK_re), EC 4.1.1.32
   GTP + Oxaloacetate → CO2 + GDP + Phosphoenolpyruvate  (cytosol)
   Genes: WP_055447570.1

19. Phosphoglycerate mutase (PGM), EC 5.4.2.12
   D-Glycerate 2-phosphate ⇌ 3-Phospho-D-glycerate  (cytosol)
   Genes: WP_055447976.1 or WP_055448353.1

20. 1,4-alpha-glucan branching enzyme (glycogen -> bglycogen) (GLBRAN2), EC 2.4.1.18
   Glycogen → Branching glycogen  (cytosol)
   Genes: WP_055448154.1

21. Glycogen debranching enzyme (bglycogen -> glycogen) (GLDBRAN2), EC 2.4.1.18
   Branching glycogen → Glycogen  (cytosol)

22. Glycogen phosphorylase (GLCP)
   Glycogen + Phosphate → D-Glucose 1-phosphate  (cytosol)
   Genes: WP_055448154.1

23. Glucose-1-phosphate adenylyltransferase (GLGC), EC 2.7.7.27
   ATP + D-Glucose 1-phosphate + H+ → ADPglucose + Diphosphate  (cytosol)
   Genes: WP_055448155.1

24. Glycogen synthase (ADPGlc) (GLCS1), EC 2.4.1.21
   ADPglucose → ADP + Glycogen + H+  (cytosol)
   Genes: WP_055446055.1 or WP_055447484.1 or WP_055448156.1